Organism: Lactococcus hircilactis. Proteins placed by automatic annotation (unreviewed entries).

Member: D-ribitol-5-phosphate cytidylyltransferase (EC 2.7.7.40). Genes: tarI (GHI93_05960, A0A7X1Z830), tarI (GHI93_03435, A0A7X2D053)
  D-ribitol 5-phosphate + CTP + H(+) = CDP-L-ribitol + diphosphate [RHEA:12456]
Member: ribitol-5-phosphate 2-dehydrogenase (NADP(+)) (EC 1.1.1.405). Genes: tarJ (GHI93_03430, A0A7X1Z772)
  D-ribitol 5-phosphate + NADP(+) = D-ribulose 5-phosphate + NADPH + H(+) [RHEA:19921]

Pathway: poly(ribitol phosphate) teichoic acid biosynthesis (cell wall biogenesis) in Lactococcus hircilactis.
